One subsystem of AGORA2 Sphingobium amiense NBRC 102518, a genome-scale metabolic model of Sphingobium amiense NBRC 102518, version 2.01: 17 reactions and 8 genes.

1. 1-deoxy-D-xylulose 5-phosphate synthase, EC 4.1.3.37
   Glyceraldehyde 3-phosphate + H+ + Pyruvate → CO2 + 1-deoxy-D-xylulose 5-phosphate  (cytosol)
   Genes: SAM01S_RS17900
   MetaNetX MNXR55306

2. 1-deoxy-D-xylulose reductoisomerase, reversible, EC 1.1.1.267
   1-deoxy-D-xylulose 5-phosphate + H+ + NADPH ⇌ 2-C-methyl-D-erythritol 4-phosphate + NADP+  (cytosol)
   Genes: SAM01S_RS07740
   MetaNetX MNXR1818

3. 2-C-methyl-D-erythritol 4-phosphate cytidylyltransferase, EC 2.7.7.60
   2-C-methyl-D-erythritol 4-phosphate + CTP + H+ → 4-(cytidine 5-diphospho)-2-C-methyl-D-erythritol + Diphosphate  (cytosol)
   Genes: SAM01S_RS02315
   MetaNetX MNXR69431

4. 4-(cytidine 5-diphospho)-2-C-methyl-D-erythritol kinase, EC 2.7.1.148
   4-(cytidine 5-diphospho)-2-C-methyl-D-erythritol + ATP → 2-phospho-4-(cytidine 5-diphospho)-2-C-methyl-D-erythritol + ADP + H+  (cytosol)
   Genes: SAM01S_RS05030
   MetaNetX MNXR1102

5. 2-C-methyl-D-erythritol 2,4-cyclodiphosphate synthase, EC 4.6.1.12
   2-phospho-4-(cytidine 5-diphospho)-2-C-methyl-D-erythritol → 2-C-methyl-D-erythritol 2,4-cyclodiphosphate + CMP  (cytosol)
   Genes: SAM01S_RS02315
   MetaNetX MNXR3474

6. 2C-methyl-D-erythritol 2,4 cyclodiphosphate dehydratase, EC 1.17.7.1
   2-C-methyl-D-erythritol 2,4-cyclodiphosphate + NADH → 1-hydroxy-2-methyl-2-(E)-butenyl 4-diphosphate + H2O + NAD+  (cytosol)
   Genes: SAM01S_RS11140
   MetaNetX MNXR55700

7. 1-hydroxy-2-methyl-2-(E)-butenyl 4-diphosphate reductase (dmpp), EC 1.17.1.2
   1-hydroxy-2-methyl-2-(E)-butenyl 4-diphosphate + H+ + NADH → Dimethylallyl diphosphate + H2O + NAD+  (cytosol)
   Genes: SAM01S_RS06960
   MetaNetX MNXR68731

8. 4-hydroxy-3-methylbut-2-enyl diphosphate reductase (NADP), reversible, EC 1.17.1.2
   1-hydroxy-2-methyl-2-(E)-butenyl 4-diphosphate + H+ + NADPH ⇌ Dimethylallyl diphosphate + H2O + NADP+  (cytosol)
   Genes: SAM01S_RS06960
   MetaNetX MNXR71767

9. 1-hydroxy-2-methyl-2-(E)-butenyl 4-diphosphate reductase (ipdp), EC 1.17.1.2
   1-hydroxy-2-methyl-2-(E)-butenyl 4-diphosphate + H+ + NADH → H2O + Isopentenyl diphosphate + NAD+  (cytosol)
   Genes: SAM01S_RS06960
   MetaNetX MNXR55660

10. all-trans-Heptaprenyltransferase, EC 2.5.1.90
   all-trans-Heptaprenyl diphosphate + Isopentenyl diphosphate → all-trans-Octaprenyl diphosphate + Diphosphate  (cytosol)
   MetaNetX MNXR74518

11. trans-hexaprenyltranstransferase, EC 2.5.1.30
   all-trans-Hexaprenyl diphosphate + Isopentenyl diphosphate → all-trans-Heptaprenyl diphosphate + Diphosphate  (cytosol)
   MetaNetX MNXR69238

12. Hexaprenyl-pyrophosphate-synthase, EC 2.5.1.83
   Farnesyl diphosphate + 3 Isopentenyl diphosphate → all-trans-Hexaprenyl diphosphate + 3 Diphosphate  (cytosol)
   MetaNetX MNXR57406

13. isopentenyl-diphosphateNAD(P)+ oxidoreductase, EC 1.17.1.2
   1-hydroxy-2-methyl-2-(E)-butenyl 4-diphosphate + H+ + NADPH → H2O + Isopentenyl diphosphate + NADP+  (cytosol)
   Genes: SAM01S_RS06960
   MetaNetX MNXR57060

14. geranylgeranyltransferase, EC 2.5.1.32
   2 2-trans,6-trans,10-trans-geranylgeranyl diphosphate(3-) ⇌ Prephytoene diphosphate + Diphosphate  (cytosol)
   Genes: SAM01S_RS14145
   MetaNetX MNXR71200

15. geranylgeranyltransferase, EC 2.5.1.32
   Prephytoene diphosphate ⇌ Phytoene + Diphosphate  (cytosol)
   Genes: SAM01S_RS14145
   MetaNetX MNXR8603

16. geranylgeranyltransferase, EC 2.5.1.32
   Prephytoene diphosphate ⇌ 15-cis-Phytoene + Diphosphate  (cytosol)
   Genes: SAM01S_RS14145
   MetaNetX MNXR15602

17. solanesyl-diphosphate:4-hydroxybenzoate nonaprenyltransferase
   4-hydroxybenzoate + all-trans-Nonaprenyl diphosphate; solanesyl diphosphate ⇌ Nonaprenyl-4-hydroxybenzoate + Diphosphate  (cytosol)
   Genes: SAM01S_RS12795

Subsystem: Terpenoid backbone biosynthesis